Pathway: Pantothenate and CoA biosynthesis - Pseudomonas nunensis
KEGG pathway pnb00770
Organism: Pseudomonas nunensis (Prokaryotes > Bacteria > other Gammaproteobacteria > Pseudomonas)
Genes are placed on KEGG's reference pathway by orthology. The organism may not use every step.
Only part of this genome's gene assignments is listed here.
Class: Metabolism > Metabolism of cofactors and vitamins

[Pantothenate biosynthesis, valine/L-aspartate => pantothenate (module M00119, complete in this genome)]
Step 1: L-Valine <=> 3-Methyl-2-oxobutanoic acid. L-Valine + 2-Oxoglutarate <=> 3-Methyl-2-oxobutanoic acid + L-Glutamate (R01214, EC 2.6.1.42). Catalysed by branched-chain amino acid aminotransferase: NK667_14335.
Step 2: 3-Methyl-2-oxobutanoic acid => 2-Dehydropantoate. 5,10-Methylenetetrahydrofolate + 3-Methyl-2-oxobutanoic acid + H2O <=> Tetrahydrofolate + 2-Dehydropantoate (R01226, EC 2.1.2.11). Catalysed by 3-methyl-2-oxobutanoate hydroxymethyltransferase: panB (NK667_00105), panB (NK667_32385).
Step 3: 2-Dehydropantoate <=> (R)-Pantoate. Reaction R02472.
Step 4: New starting compound: L-Aspartate => beta-Alanine. L-Aspartate <=> beta-Alanine + CO2 (R00489, EC 4.1.1.11). Catalysed by aspartate 1-decarboxylase: NK667_32375.
Step 5: (R)-Pantoate + beta-Alanine => Pantothenate. ATP + (R)-Pantoate + beta-Alanine <=> AMP + Diphosphate + Pantothenate (R02473, EC 6.3.2.1). Catalysed by pantoate--beta-alanine ligase: panC (NK667_32380).

[Coenzyme A biosynthesis, pantothenate => CoA (module M00120, complete in this genome)]
Step 1: Pantothenate => D-4'-Phosphopantothenate. Reaction R03018.
Step 2: D-4'-Phosphopantothenate => (R)-4'-Phosphopantothenoyl-L-cysteine. CTP + D-4'-Phosphopantothenate + L-Cysteine <=> CMP + Diphosphate + (R)-4'-Phosphopantothenoyl-L-cysteine (R04231, EC 6.3.2.5). Catalysed by phosphopantothenoylcysteine decarboxylase / phosphopantothenate---cysteine ligase: coaBC (NK667_28330).
Step 3: (R)-4'-Phosphopantothenoyl-L-cysteine => Pantetheine 4'-phosphate. (R)-4'-Phosphopantothenoyl-L-cysteine <=> Pantetheine 4'-phosphate + CO2 (R03269, EC 4.1.1.36). Catalysed by phosphopantothenoylcysteine decarboxylase / phosphopantothenate---cysteine ligase: coaBC.
Step 4: Pantetheine 4'-phosphate <=> Dephospho-CoA. ATP + Pantetheine 4'-phosphate <=> Diphosphate + Dephospho-CoA (R03035, EC 2.7.7.3). Catalysed by pantetheine-phosphate adenylyltransferase: coaD (NK667_29345).
Step 5: Dephospho-CoA => CoA. ATP + Dephospho-CoA <=> ADP + CoA (R00130, EC 2.7.1.24). Catalysed by dephospho-CoA kinase: coaE (NK667_32310).

[Pyrimidine degradation, uracil => beta-alanine, thymine => 3-aminoisobutanoate (module M00046, complete in this genome)]
Step 1: Uracil <=> 5,6-Dihydrouracil. 5,6-Dihydrouracil + NAD+ <=> Uracil + NADH + H+ (R00977, EC 1.3.1.1). Catalysed by dihydropyrimidine dehydrogenase (NAD+) subunit PreT: NK667_14120; dihydropyrimidine dehydrogenase (NAD+) subunit PreA: preA (NK667_14125).
Step 2: 5,6-Dihydrouracil => 3-Ureidopropionate. 5,6-Dihydrouracil + H2O <=> 3-Ureidopropionate (R02269, EC 3.5.2.2). Catalysed by dihydropyrimidinase: hydA (NK667_14115).
Step 3: 3-Ureidopropionate => beta-Alanine. 3-Ureidopropionate + H2O <=> beta-Alanine + CO2 + Ammonia (R00905, EC 3.5.1.6). Catalysed by beta-ureidopropionase / N-carbamoyl-L-amino-acid hydrolase: NK667_05270, NK667_14105.
Step 4: New starting compound: Thymine => (R)-5,6-Dihydrothymine. (R)-5,6-Dihydrothymine + NAD+ <=> Thymine + NADH + H+ (R11026, EC 1.3.1.1). Catalysed by dihydropyrimidine dehydrogenase (NAD+) subunit PreT: NK667_14120; dihydropyrimidine dehydrogenase (NAD+) subunit PreA: preA.
Step 5: (R)-5,6-Dihydrothymine => (R)-3-Ureidoisobutyrate. (R)-5,6-Dihydrothymine + H2O <=> (R)-3-Ureidoisobutyrate (R03055, EC 3.5.2.2). Catalysed by dihydropyrimidinase: hydA.
Step 6: (R)-3-Ureidoisobutyrate => (R)-3-Amino-2-methylpropanoate. (R)-3-Ureidoisobutyrate + H2O <=> (R)-3-Amino-2-methylpropanoate + CO2 + Ammonia (R04666, EC 3.5.1.6). Catalysed by beta-ureidopropionase / N-carbamoyl-L-amino-acid hydrolase: NK667_05270, NK667_14105.

[Further reactions]
  3-Aminopropanal => beta-Alanine. 3-Aminopropanal + NAD+ + H2O <=> beta-Alanine + NADH + H+ (R00904, EC 1.2.1.3). Catalysed by aldehyde dehydrogenase (NAD+): NK667_09900, NK667_11075.
  Pantetheine 4'-phosphate <=> Dephospho-CoA. Dephospho-CoA + H2O <=> Pantetheine 4'-phosphate + AMP (R03036, EC 3.6.1.9). Catalysed by nucleoside triphosphate diphosphatase: mazG (NK667_03245).
  CoA + Apo-[acyl-carrier protein] => Acyl-carrier protein + Adenosine 3',5'-bisphosphate. CoA + Apo-[acyl-carrier protein] <=> Adenosine 3',5'-bisphosphate + Acyl-carrier protein (R01625, EC 2.7.8.7). Catalysed by enterobactin synthetase component D / holo-[acyl-carrier protein] synthase: NK667_03115.
  Pyruvate => (S)-2-Acetolactate. (S)-2-Acetolactate + CO2 <=> 2 Pyruvate (R00226, EC 2.2.1.6). Catalysed by acetolactate synthase I/III small subunit: ilvN (NK667_32505).
  (S)-2-Acetolactate => (R)-2,3-Dihydroxy-3-methylbutanoate. (R)-2,3-Dihydroxy-3-methylbutanoate + NADP+ <=> (S)-2-Acetolactate + NADPH + H+ (R04439, EC 1.1.1.86). Catalysed by ketol-acid reductoisomerase: ilvC (NK667_32510).
  (R)-2,3-Dihydroxy-3-methylbutanoate => 3-Methyl-2-oxobutanoic acid. (R)-2,3-Dihydroxy-3-methylbutanoate <=> 3-Methyl-2-oxobutanoic acid + H2O (R04441, EC 4.2.1.9). Catalysed by dihydroxy-acid dehydratase: ilvD (NK667_29300).

[Modules complete in this genome]
  Valine/isoleucine biosynthesis, pyruvate => valine / 2-oxobutanoate => isoleucine (M00019)
  Pyrimidine degradation, uracil => beta-alanine, thymine => 3-aminoisobutanoate (M00046)
  Pantothenate biosynthesis, valine/L-aspartate => pantothenate (M00119)
  Coenzyme A biosynthesis, pantothenate => CoA (M00120)
